Organism: Mucilaginibacter aquatilis. Proteins placed by automatic annotation (unreviewed entries).

Sub-pathway: heme O from protoheme
Step 1 of 1: heme o synthase (EC 2.5.1.141). Genes: cyoE (GO816_15555, A0A6I4IRB7)
  heme b + (2E,6E)-farnesyl diphosphate + H2O = Fe(II)-heme o + diphosphate [RHEA:28070]

Pathway: heme O biosynthesis (porphyrin-containing compound metabolism) in Mucilaginibacter aquatilis.
